A KEGG organism pathway
Organism: Pseudobacillus badius (Prokaryotes > Bacteria > Bacilli > Pseudobacillus)
Derived from the reference map by orthology, which does not show that the pathway is active here.

[Reaction sequence 1]
(1) Oxaloacetate => Phosphoenolpyruvate. ATP + Oxaloacetate <=> ADP + Phosphoenolpyruvate + CO2 (R00341, EC 4.1.1.49). Catalysed by phosphoenolpyruvate carboxykinase (ATP): pckA (K7T73_15120).
(2) Phosphoenolpyruvate <=> 2-Phospho-D-glycerate. 2-Phospho-D-glycerate <=> Phosphoenolpyruvate + H2O (R00658, EC 4.2.1.11). Catalysed by enolase 1/2/3: eno (K7T73_17060).
(3) 2-Phospho-D-glycerate <=> 3-Phospho-D-glycerate (R01518, EC 5.4.2.12). Catalysed by 2,3-bisphosphoglycerate-independent phosphoglycerate mutase: gpmI (K7T73_17065).
(4) 3-Phospho-D-glycerate <=> 3-Phospho-D-glyceroyl phosphate. ATP + 3-Phospho-D-glycerate <=> ADP + 3-Phospho-D-glyceroyl phosphate (R01512, EC 2.7.2.3). Catalysed by phosphoglycerate kinase: K7T73_17075.
(5) 3-Phospho-D-glyceroyl phosphate <=> D-Glyceraldehyde 3-phosphate. D-Glyceraldehyde 3-phosphate + Orthophosphate + NAD+ <=> 3-Phospho-D-glyceroyl phosphate + NADH + H+ (R01061, EC 1.2.1.12, 1.2.1.59). Catalysed by glyceraldehyde 3-phosphate dehydrogenase (phosphorylating): gap (K7T73_17080); glyceraldehyde-3-phosphate dehydrogenase (NAD(P)+) (phosphorylating): K7T73_14625. Alternatively: D-Glyceraldehyde 3-phosphate + Orthophosphate + NADP+ <=> 3-Phospho-D-glyceroyl phosphate + NADPH + H+ (R01063, EC 1.2.1.59). Catalysed by glyceraldehyde-3-phosphate dehydrogenase (NAD(P)+) (phosphorylating): K7T73_14625.
(6) D-Glyceraldehyde 3-phosphate <=> Glycerone phosphate (R01015, EC 5.3.1.1). Catalysed by triosephosphate isomerase (TIM): tpiA (K7T73_17070).
(7) Glycerone phosphate + D-Glyceraldehyde 3-phosphate <=> D-Fructose 1,6-bisphosphate. D-Fructose 1,6-bisphosphate <=> Glycerone phosphate + D-Glyceraldehyde 3-phosphate (R01068, EC 4.1.2.13). Catalysed by fructose-bisphosphate aldolase, class II: K7T73_18865.
(8) D-Fructose 1,6-bisphosphate => D-Fructose 6-phosphate. D-Fructose 1,6-bisphosphate + H2O <=> D-Fructose 6-phosphate + Orthophosphate (R00762, EC 3.1.3.11). Catalysed by fructose-1,6-bisphosphatase II: glpX (K7T73_18850).

[Reaction sequence 2]
(1) Pyruvate + Thiamin diphosphate => 2-(alpha-Hydroxyethyl)thiamine diphosphate. Pyruvate + Thiamin diphosphate <=> 2-(alpha-Hydroxyethyl)thiamine diphosphate + CO2 (R00014, EC 1.2.4.1). Catalysed by pyruvate dehydrogenase E1 component subunit alpha: pdhA (K7T73_05470), pdhA (K7T73_17295); pyruvate dehydrogenase E1 component subunit beta: K7T73_05475.
(2) 2-(alpha-Hydroxyethyl)thiamine diphosphate + Enzyme N6-(lipoyl)lysine <=> [Dihydrolipoyllysine-residue acetyltransferase] S-acetyldihydrolipoyllysine + Thiamin diphosphate (R03270, EC 1.2.4.1). Catalysed by pyruvate dehydrogenase E1 component subunit alpha: pdhA; pyruvate dehydrogenase E1 component subunit beta: K7T73_05475.
(3) [Dihydrolipoyllysine-residue acetyltransferase] S-acetyldihydrolipoyllysine <=> Acetyl-CoA + Enzyme N6-(dihydrolipoyl)lysine. Acetyl-CoA + Enzyme N6-(dihydrolipoyl)lysine <=> CoA + [Dihydrolipoyllysine-residue acetyltransferase] S-acetyldihydrolipoyllysine (R02569, EC 2.3.1.12). Catalysed by pyruvate dehydrogenase E2 component (dihydrolipoyllysine-residue acetyltransferase): K7T73_05480, K7T73_18020.
  Alternative to steps 1-3: Pyruvate => Acetyl-CoA. Pyruvate + CoA + NAD+ <=> Acetyl-CoA + CO2 + NADH + H+ (R00209, EC 1.2.1.104). Catalysed by pyruvate dehydrogenase E1 component subunit alpha: pdhA; pyruvate dehydrogenase E1 component subunit beta: K7T73_05475; dihydrolipoyl dehydrogenase: lpdA (K7T73_05485), lpdA (K7T73_12080), lpdA (K7T73_17775), lpdA (K7T73_18015); pyruvate dehydrogenase E2 component (dihydrolipoyllysine-residue acetyltransferase): K7T73_05480, K7T73_18020. Alternatively: 2 Reduced ferredoxin + Acetyl-CoA + CO2 + 2 H+ <=> 2 Oxidized ferredoxin + Pyruvate + CoA (R01196, EC 1.2.7.11). Catalysed by 2-oxoglutarate/2-oxoacid ferredoxin oxidoreductase subunit alpha: K7T73_06610; 2-oxoglutarate/2-oxoacid ferredoxin oxidoreductase subunit beta: K7T73_06615.
(4) Enzyme N6-(dihydrolipoyl)lysine <=> Enzyme N6-(lipoyl)lysine. Enzyme N6-(dihydrolipoyl)lysine + NAD+ <=> Enzyme N6-(lipoyl)lysine + NADH + H+ (R07618, EC 1.8.1.4). Catalysed by dihydrolipoyl dehydrogenase: lpdA.

[Reaction sequence 3 (genes listed for only part of it)]
(1) alpha-D-Glucose => alpha-D-Glucose 6-phosphate. Reaction R01786 or R02189 or R09085. No gene is listed for this step.
(2) alpha-D-Glucose 6-phosphate <=> D-Fructose 6-phosphate. Reaction R13199. No gene is listed for this step.
(3) D-Fructose 6-phosphate => D-Fructose 1,6-bisphosphate. ATP + D-Fructose 6-phosphate <=> ADP + D-Fructose 1,6-bisphosphate (R00756, EC 2.7.1.11). Catalysed by 6-phosphofructokinase 1: pfkA (K7T73_14705).
(4) D-Fructose 1,6-bisphosphate <=> Glycerone phosphate + D-Glyceraldehyde 3-phosphate. Reaction R01068 (K7T73_18865), as in step 7 of reaction sequence 1.
(5) Glycerone phosphate <=> D-Glyceraldehyde 3-phosphate. Reaction R01015 (tpiA), as in step 6 of reaction sequence 1.
(6) D-Glyceraldehyde 3-phosphate <=> 3-Phospho-D-glyceroyl phosphate. Reaction R01061 (gap, K7T73_14625), as in step 5 of reaction sequence 1. Alternatively: Reaction R01063 (K7T73_14625), as in step 5 of reaction sequence 1.
(7) 3-Phospho-D-glyceroyl phosphate <=> 3-Phospho-D-glycerate. Reaction R01512 (K7T73_17075), as in step 4 of reaction sequence 1.
(8) 3-Phospho-D-glycerate <=> 2-Phospho-D-glycerate. Reaction R01518 (gpmI), as in step 3 of reaction sequence 1.
(9) 2-Phospho-D-glycerate <=> Phosphoenolpyruvate. Reaction R00658 (eno), as in step 2 of reaction sequence 1.
(10) Phosphoenolpyruvate => Pyruvate. ATP + Pyruvate <=> ADP + Phosphoenolpyruvate (R00200, EC 2.7.1.40). Catalysed by pyruvate kinase: K7T73_14295, pyk (K7T73_14700).

[Further reactions]
  Acetate => Acetyl-CoA. ATP + Acetate + CoA <=> AMP + Diphosphate + Acetyl-CoA (R00235, EC 6.2.1.1). Catalysed by acetyl-CoA synthetase: K7T73_14855, acsA (K7T73_14905).
  Acetaldehyde <=> Acetate. Acetaldehyde + NAD+ + H2O <=> Acetate + NADH + H+ (R00710, EC 1.2.1.3). Catalysed by aldehyde dehydrogenase (NAD+): K7T73_07535, K7T73_17840, K7T73_21160, K7T73_21280.
  Acetaldehyde <=> Acetate. Acetaldehyde + NADP+ + H2O <=> Acetate + NADPH + H+ (R00711, EC 1.2.1.-). Catalysed by aldehyde dehydrogenase: K7T73_16750.
  Ethanol <=> Acetaldehyde. Ethanol + NAD+ <=> Acetaldehyde + NADH + H+ (R00754, EC 1.1.1.1). Catalysed by S-(hydroxymethyl)glutathione dehydrogenase / alcohol dehydrogenase: K7T73_03605; alcohol dehydrogenase, propanol-preferring: adhP (K7T73_16755).
  D-Glucose 1-phosphate <=> alpha-D-Glucose 6-phosphate (R00959, EC 5.4.2.2). Catalysed by phosphoglucomutase: K7T73_20495.

Name of this pathway: Glycolysis / Gluconeogenesis - Pseudobacillus badius
KEGG pathway bbad00010
Class: Metabolism > Carbohydrate metabolism

[Modules complete in this genome]
  Glycolysis, core module involving three-carbon compounds (M00002)
  Gluconeogenesis, oxaloacetate => fructose-6P (M00003)
  Pyruvate oxidation, pyruvate => acetyl-CoA (M00307)
